# Carbohydrate metabolism > starch metabolism > degradation > hydrolysis and phosphorolysis

Organism: Solanum lycopersicum
Source: MapMan bin assignment (MapMan store resource 539)

Carbohydrate metabolism > starch metabolism > degradation > hydrolysis and phosphorolysis > amylase activities (9):
Solyc04g078930, BAM1, LOC101250886, LOC101257661, LOC101254670, bmy3, Solyc08g077530, Solyc08g007130, Solyc02g066950

Carbohydrate metabolism > starch metabolism > degradation > hydrolysis and phosphorolysis > starch-debranching activities (3):
Solyc06g009220, Solyc11g008040, Solyc11g008050

Carbohydrate metabolism > starch metabolism > degradation > hydrolysis and phosphorolysis > plastidial glucanotransferase (DPE1) (1):
- LOC101250983 (4-alpha-glucanotransferase, chloroplastic/amyloplastic)

Carbohydrate metabolism > starch metabolism > degradation > hydrolysis and phosphorolysis > plastidial alpha-glucan phosphorylase (PHS1) (2):
LOC101248295, PHO1a

Identifier: 3.2.3.3
Parent bin: Carbohydrate metabolism > starch metabolism > degradation
Child terms with annotated genes: Carbohydrate metabolism > starch metabolism > degradation > hydrolysis and phosphorolysis > amylase activities (9); Carbohydrate metabolism > starch metabolism > degradation > hydrolysis and phosphorolysis > starch-debranching activities (3); Carbohydrate metabolism > starch metabolism > degradation > hydrolysis and phosphorolysis > plastidial glucanotransferase (DPE1) (1); Carbohydrate metabolism > starch metabolism > degradation > hydrolysis and phosphorolysis > plastidial alpha-glucan phosphorylase (PHS1) (2)
